Butanoate metabolism in Caulobacter sp. (strain K31)
Subsystem of Path2Models BMID000000140986, a genome-scale metabolic model of Caulobacter sp. (strain K31). It holds 29 reactions and 84 genes.
The model assigns no subsystems; reactions are grouped by the KEGG pathway of their KEGG reaction, so a group may be only a fragment of its pathway. Arrows are two-way because the pipeline did not curate directions.

1. (S)-3-Hydroxybutanoyl-CoA hydro-lyase, EC 4.2.1.-, 4.2.1.116, 4.2.1.17, 4.2.1.55
   H2O + crotonoyl-CoA(4-) <-> (S)-3-hydroxybutanoyl-CoA(4-)  (intracellular)
   Genes: Caul_0125 or Caul_0249 or Caul_3052 or Caul_4465 or Caul_5310 or MetaCyc_GH0Y_5364_MONOMER or MetaCyc_GH0Y_251_MONOMER or MetaCyc_GH0Y_446_MONOMER or MetaCyc_GH0Y_686_MONOMER or MetaCyc_GH0Y_1072_MONOMER or MetaCyc_GH0Y_1358_MONOMER or MetaCyc_GH0Y_1906_MONOMER or MetaCyc_GH0Y_1917_MONOMER or MetaCyc_GH0Y_2766_MONOMER or MetaCyc_GH0Y_3079_MONOMER or MetaCyc_GH0Y_3181_MONOMER or MetaCyc_GH0Y_3278_MONOMER or MetaCyc_GH0Y_3721_MONOMER or MetaCyc_GH0Y_4516_MONOMER or MetaCyc_GH0Y_5132_MONOMER

2. (S)-3-Hydroxybutanoyl-CoA:NAD+ oxidoreductase, EC 1.1.1.157, 1.1.1.211, 1.1.1.35
   H(+) + NADH(2-) + acetoacetyl-CoA(4-) <-> (S)-3-hydroxybutanoyl-CoA(4-) + NAD(+)  (intracellular)
   Genes: Caul_0125 or Caul_0813 or Caul_0592 or Caul_1896 or Caul_2861 or Caul_4036

3. (S)-3-Hydroxybutanoyl-CoA 3-epimerase, EC 5.1.2.3
   (R)-3-hydroxybutanoyl-CoA(4-) <-> (S)-3-hydroxybutanoyl-CoA(4-)  (intracellular)
   Genes: Caul_0125

4. (S)-3-Hydroxybutanoyl-CoA:NADP+ oxidoreductase, EC 1.1.1.157, 1.1.1.35
   H(+) + acetoacetyl-CoA(4-) + NADPH <-> (S)-3-hydroxybutanoyl-CoA(4-) + NADP(+)  (intracellular)
   Genes: Caul_0592 or Caul_1896 or Caul_2861 or Caul_4036 or Caul_0125 or Caul_0813

5. Succinate-semialdehyde:NADP+ oxidoreductase, EC 1.2.1.16, 1.2.1.79
   2 H(+) + succinate(2-) + NADPH <-> 4-oxobutanoate + H2O + NADP(+)  (intracellular)
   Genes: Caul_0580 or Caul_3778 or Caul_3954 or MetaCyc_GH0Y_582_MONOMER or MetaCyc_GH0Y_4003_MONOMER

6. (R)-3-Hydroxybutanoyl-CoA:NADP+ oxidoreductase, EC 1.1.1.36
   H(+) + acetoacetyl-CoA(4-) + NADPH <-> (R)-3-hydroxybutanoyl-CoA(4-) + NADP(+)  (intracellular)
   Genes: Caul_1946 or Caul_4514

7. R04254, EC 2.3.1.-
   CoA + poly(3-hydroxybutyrate) <-> (R)-3-hydroxybutanoyl-CoA(4-)  (intracellular)
   Genes: Caul_1956 or Caul_2971 or Caul_3018

8. (3R)-3-Hydroxybutanoyl-CoA hydro-lyase, EC 1.1.1.36, 4.2.1.55
   H2O + crotonoyl-CoA(4-) <-> (R)-3-hydroxybutanoyl-CoA(4-)  (intracellular)

9. butanoyl-CoA:NADP+ 2,3-oxidoreductase, EC 1.3.1.86
   H(+) + crotonoyl-CoA(4-) + NADPH <-> butanoyl-CoA + NADP(+)  (intracellular)

10. Butanoyl-CoA:oxygen 2-oxidoreductase, EC 1.3.3.6, 1.3.8.1, 1.3.8.7, 1.3.99.-, 1.3.99.2, 1.3.99.3
   H(+) + crotonoyl-CoA(4-) + FADH2 <-> H(+) + butanoyl-CoA + FAD  (intracellular)
   Genes: Caul_0130 or Caul_1886 or Caul_1894

11. butanoyl-CoA:phosphate butanoyltransferase, EC 2.3.1.19
   CoA + butanoyl phosphate(2-) <-> butanoyl-CoA + phosphate  (intracellular)
   Genes: Caul_1955

12. Butanoyl-CoA:(acceptor) 2,3-oxidoreductase, EC 1.3.1.44, 1.3.8.1, 1.3.99.2
   H(+) + NADH(2-) + crotonoyl-CoA(4-) <-> butanoyl-CoA + NAD(+)  (intracellular)
   Genes: Caul_0130 or Caul_1886 or Caul_1894 or MetaCyc_GH0Y_1071_MONOMER

13. Butanoyl-CoA:acetate CoA-transferase, EC 2.8.3.8
   acetyl-CoA(4-) + butyrate <-> butanoyl-CoA + acetate  (intracellular)
   Genes: MetaCyc_GH0Y_3896_MONOMER

14. butanal:NADP+ oxidoreductase (CoA-acylating), EC 1.2.1.10, 1.2.1.57
   H(+) + butanoyl-CoA + NADPH <-> butanal + CoA + NADP(+)  (intracellular)

15. R03545, EC 1.1.1.-
   H(+) + butanal + NADPH <-> butan-1-ol + NADP(+)  (intracellular)

16. R03544, EC 1.1.1.-
   H(+) + NADH(2-) + butanal <-> butan-1-ol + NAD(+)  (intracellular)

17. (R)-3-Hydroxybutanoate:NAD+ oxidoreductase, EC 1.1.1.30
   (R)-3-hydroxybutanoate + NAD(+) <-> H(+) + NADH(2-) + acetoacetate  (intracellular)
   Genes: Caul_4481 or MetaCyc_GH0Y_4532_MONOMER

18. (S)-3-hydroxy-3-methylglutaryl-CoA acetoacetate-lyase (acetyl-CoA-forming), EC 4.1.3.4
   acetoacetate + acetyl-CoA(4-) <-> (3S)-3-hydroxy-3-methylglutaryl-CoA(5-)  (intracellular)
   Genes: Caul_4523

19. succinyl-CoA:acetoacetate CoA-transferase, EC 2.8.3.5
   acetoacetate + succinyl-CoA(5-) <-> acetoacetyl-CoA(4-) + succinate(2-)  (intracellular)
   Genes: Caul_3847 or Caul_3848 or Caul_4700 or Caul_4701

20. Acetyl-CoA:acetyl-CoA C-acetyltransferase, EC 2.3.1.16, 2.3.1.9
   CoA + acetoacetyl-CoA(4-) <-> 2 acetyl-CoA(4-)  (intracellular)
   Genes: Caul_0126 or Caul_1001 or Caul_1270 or Caul_1696 or Caul_1953 or Caul_2916 or Caul_3311 or Caul_3619 or Caul_4010 or Caul_4515 or Caul_4519 or Caul_4752 or Caul_5144

21. Acetyl-CoA:formate C-acetyltransferase, EC 1.97.1.4, 2.3.1.54
   CoA + pyruvate <-> acetyl-CoA(4-) + formate  (intracellular)
   Genes: Caul_0235 or Caul_0581 or Caul_1873 or Caul_2755 or Caul_2757 or Caul_2759 or Caul_2760 or Caul_3079

22. pyruvate:ferredoxin 2-oxidoreductase (CoA-acetylating), EC 1.2.7.-, 1.2.7.1
   H(+) + CO(2) + reduced ferredoxin + acetyl-CoA(4-) <-> CoA + oxidized ferredoxin + pyruvate  (intracellular)
   Genes: Caul_0235 or Caul_0581 or Caul_1873 or Caul_2755 or Caul_2757 or Caul_2759 or Caul_2760 or Caul_3079

23. pyruvate:pyruvate acetaldehydetransferase (decarboxylating), EC 2.2.1.6, 4.1.3.18
   H(+) + 2 pyruvate <-> CO(2) + 2-acetyllactate  (intracellular)
   Genes: Caul_2723 or Caul_3003 or Caul_3351 or Caul_3353 or Caul_4353 or MetaCyc_GH0Y_3382_MONOMER or MetaCyc_GH0Y_3384_MONOMER

24. Succinate-semialdehyde:NAD+ oxidoreductase, EC 1.2.1.16, 1.2.1.24
   2 H(+) + NADH(2-) + succinate(2-) <-> 4-oxobutanoate + H2O + NAD(+)  (intracellular)
   Genes: Caul_0580 or Caul_3778 or Caul_3954

25. 4-aminobutanoate:2-oxoglutarate aminotransferase, EC 2.6.1.19
   4-oxobutanoate + L-glutamate <-> 4-aminobutanoate + 2-oxoglutarate  (intracellular)
   Genes: MetaCyc_GH0Y_1238_MONOMER

26. Succinate:ubiquinone oxidoreductase, EC 1.3.5.1
   succinate(2-) + Ubiquinone <-> Ubiquinol + fumarate(2-)  (intracellular)
   Genes: Caul_4837 or Caul_4838 or Caul_4839 or Caul_4840

27. Maleate cis-trans-isomerase, EC 5.2.1.1
   fumarate(2-) <-> maleate(2-)  (intracellular)
   Genes: Caul_0501

28. (R)-3-((R)-3-Hydroxybutanoyloxy)-butanoate hydroxybutanoylhydrolase, EC 3.1.1.22
   H2O + (R)-3-[(R)-3-hydroxybutanoyloxy]butanoate <-> H(+) + 2 (R)-3-hydroxybutanoate  (intracellular)
   Genes: Caul_3290

29. R05118, EC 3.1.1.75
   (R)-3-[(R)-3-hydroxybutanoyloxy]butanoate + Poly[(R)-3-hydroxybutanoate]x <-> H2O + poly(3-hydroxybutyrate)  (intracellular)
   Genes: Caul_4653